Membrane Metabolism in Actinocatenispora sera NRRL B 24477
Subsystem of EMBL GEMs Actinocatenispora sera NRRL B 24477, a genome-scale metabolic model of Actinocatenispora sera NRRL B 24477. It holds 9 reactions and 2 genes.
The model file names no subsystems; reactions are grouped by the subsystem or pathway that their identifiers have in BiGG, VMH, KEGG or MetaCyc, so a group may be only a fragment of its pathway.

1. FASm220
   3 H+ + (S)-Methylmalonyl-CoA + 2 NADPH + Arachidic acid => CO2 + CoA + H2O + 2 NADP+ + Methyl behenic acid  (cytosol)
   Genes: WP_084131036.1

2. FASm240
   3 H+ + (S)-Methylmalonyl-CoA + 2 NADPH + Methyl behenic acid => CO2 + CoA + H2O + 2 NADP+ + Dimethyl lignoceric acid  (cytosol)
   Genes: WP_084131036.1

3. FASm260
   3 H+ + (S)-Methylmalonyl-CoA + 2 NADPH + Dimethyl lignoceric acid => CO2 + CoA + H2O + 2 NADP+ + Tri-methyl hexacosanoate  (cytosol)
   Genes: WP_084131036.1

4. FASm280
   3 H+ + (S)-Methylmalonyl-CoA + 2 NADPH + Tri-methyl hexacosanoate => CO2 + CoA + H2O + 2 NADP+ + Tetra-methyl octacosanoate  (cytosol)
   Genes: WP_084131036.1

5. PDIMAS
   2 H+ + 2 Tetra-methyl octacosanoate + Phthiocerol A => 2 H2O + Phthiocerol dimycocerosate A (Mtb)  (cytosol)

6. PREPTHS
   14 H+ + 2 Malonyl-CoA + 2 (S)-Methylmalonyl-CoA + 10 NADPH + Eicosanoyl-ACP (n-C20:0) => 2 CO2 + 4 CoA + 5 H2O + 10 NADP+ + Phthiocerol precursor bound ACP  (cytosol)
   Genes: WP_030445691.1 and WP_084131036.1

7. PREPHACPH
   H2O + Phthiocerol precursor bound ACP => Acyl carrier protein + H+ + Phthiocerol precursor  (cytosol)

8. PHTHDLS
   H+ + Phthiocerol precursor => CO2 + Phthiodolone  (cytosol)

9. PHTHS
   S-Adenosyl-L-methionine + NADPH + Phthiodolone => S-Adenosyl-L-homocysteine + NADP+ + Phthiocerol A  (cytosol)

Genes: WP_084131036.1, WP_030445691.1